Base excision repair - Actinomyces massiliensis
KEGG pathway amas03410
Organism: Actinomyces massiliensis (Prokaryotes > Bacteria > Actinomycetota > Actinomyces)
Derived from the reference map by orthology, which does not show that the pathway is active here.
Class: Genetic Information Processing > Replication and repair

Base excision repair (BER) is the predominant DNA damage repair pathway for the processing of small base lesions, derived from oxidation and alkylation damages. BER is normally defined as DNA repair initiated by lesion-specific DNA glycosylases and completed by either of the two sub-pathways: short-patch BER where only one nucleotide is replaced and long-patch BER where 2-13 nucleotides are replaced. Each sub-pathway of BER relies on the formation of protein complexes that assemble at the site of the DNA lesion and facilitate repair in a coordinated fashion. This process of complex formation appears to provide an increase in specificity and efficiency to the BER pathway, thereby facilitating the maintenance of genome integrity by preventing the accumulation of highly toxic repair intermediates.

Genes
- nth (QU670_13270): endonuclease III [K10773; EC 3.2.2.-, 4.2.99.18]
- QU670_01485: uracil-DNA glycosylase [K03648; EC 3.2.2.27]
- QU670_03005: A/G-specific adenine glycosylase [K03575; EC 3.2.2.31]
- QU670_06030: DNA-3-methyladenine glycosylase [K03652; EC 3.2.2.21]
- mutM (QU670_06750): bifunctional DNA-formamidopyrimidine glycosylase/DNA-(apurinic or apyrimidinic site) lyase [K10563; EC 3.2.2.23, 4.2.99.18]
- QU670_04750: Fpg/Nei family DNA glycosylase [K05522; EC 3.2.2.-, 4.2.99.18]
- QU670_10885: DNA-3-methyladenine glycosylase I [K01246; EC 3.2.2.20]
- QU670_00660: uracil-DNA glycosylase [K21929; EC 3.2.2.27]
- QU670_01765: exodeoxyribonuclease III [K01142; EC 3.1.11.2]
- QU670_04365: exodeoxyribonuclease III [K01142; EC 3.1.11.2]
- ligA (QU670_09805): NAD-dependent DNA ligase LigA [K01972; EC 6.5.1.2]
